Valine, leucine, and isoleucine metabolism in Scytonema hofmannii PCC 7110
Subsystem of EMBL GEMs Scytonema hofmannii PCC 7110, a genome-scale metabolic model of Scytonema hofmannii PCC 7110. It holds 19 reactions and 18 genes.
The model file names no subsystems; reactions are grouped by the subsystem or pathway that their identifiers have in BiGG, VMH, KEGG or MetaCyc, so a group may be only a fragment of its pathway.

1. 3-hydroxyisobutyryl-CoA hydrolase, EC 3.1.2.4
   H2O + (S)-3-Hydroxyisobutyryl-CoA => CoA + H+ + 3-Hydroxy-2-methylpropanoate  (cytosol)

2. 3-hydroxyisobutyrate dehydrogenase, EC 1.1.1.35
   NAD+ + 3-Hydroxy-2-methylpropanoate => H+ + NADH + (S)-Methylmalonate semialdehyde  (cytosol)

3. Acyl CoA dehydrogenase  isobutyryl CoA, EC 1.3.99.2
   O2 + 2 Isobutyryl-CoA => 2 H2O + 2 2-Methylprop-2-enoyl-CoA  (cytosol)
   Genes: WP_017744620.1 or WP_017749804.1

4. Dihydroxy-acid dehydratase (2,3-dihydroxy-3-methylbutanoate), EC 4.2.1.9
   (R)-2,3-Dihydroxy-3-methylbutanoate => 3-Methyl-2-oxobutanoate + H2O  (cytosol)
   Genes: WP_017743525.1 or WP_017744247.1

5. 2-isopropylmalate synthase, EC 2.3.3.13
   3-Methyl-2-oxobutanoate + Acetyl-CoA + H2O => 3-Carboxy-3-hydroxy-4-methylpentanoate + CoA + H+  (cytosol)
   Genes: WP_017746487.1 or WP_017748526.1 or WP_017750120.1

6. 2-isopropylmalate hydratase, EC 4.2.1.33
   2-Isopropylmaleate + H2O <=> 3-Carboxy-3-hydroxy-4-methylpentanoate  (cytosol)
   Genes: WP_017744423.1 and WP_017744424.1

7. Valine dehydrogenase, EC 1.4.1.23, 1.4.1.9
   H2O + NAD+ + L-Valine <=> 3-Methyl-2-oxobutanoate + H+ + NADH + Ammonium  (cytosol)
   Genes: WP_017748782.1

8. Valine-pyruvate aminotransferase, EC 2.6.1.66
   3-Methyl-2-oxobutanoate + L-Alanine => Pyruvate + L-Valine  (cytosol)
   Genes: WP_017741792.1

9. 2-aceto-2-hydroxybutanoate synthase, EC 2.2.1.6
   2-Oxobutanoate + H+ + Pyruvate => (S)-2-Aceto-2-hydroxybutanoate + CO2  (cytosol)
   Genes: WP_017740695.1 and WP_017746335.1 and WP_026134443.1

10. Ketol-acid reductoisomerase (2-Acetolactate), EC 1.1.1.86
   (S)-2-Aceto-2-hydroxybutanoate + H+ + NADPH <=> (R)-2,3-Dihydroxy-3-methylpentanoate + NADP+  (cytosol)
   Genes: WP_017749165.1

11. Dihydroxy-acid dehydratase (2,3-dihydroxy-3-methylpentanoate), EC 4.2.1.9
   (R)-2,3-Dihydroxy-3-methylpentanoate => (S)-3-Methyl-2-oxopentanoate + H2O  (cytosol)
   Genes: WP_017743525.1 or WP_017744247.1

12. Isoleucine transaminase, EC 2.6.1.42
   2-Oxoglutarate + L-Isoleucine <=> (S)-3-Methyl-2-oxopentanoate + L-Glutamate  (cytosol)

13. Acetolactate synthase, EC 2.2.1.6
   H+ + 2 Pyruvate => (S)-2-Acetolactate + CO2  (cytosol)
   Genes: WP_017740695.1 and WP_017746335.1 and WP_026134443.1

14. Ketol-acid reductoisomerase (2,3-dihydroxy-3-methylbutanoate), EC 1.1.1.86
   (R)-2,3-Dihydroxy-3-methylbutanoate + NADP+ <=> (S)-2-Acetolactate + H+ + NADPH  (cytosol)
   Genes: WP_017749165.1

15. 3-isopropylmalate dehydrogenase, EC 1.1.1.85
   3-Carboxy-2-hydroxy-4-methylpentanoate + NAD+ => 3-Carboxy-4-methyl-2-oxopentanoate + H+ + NADH  (cytosol)
   Genes: WP_017743561.1

16. 2-Oxo-4-methyl-3-carboxypentanoate decarboxylation, EC 1.1.1.85
   3-Carboxy-4-methyl-2-oxopentanoate + H+ => 4-Methyl-2-oxopentanoate + CO2  (cytosol)
   Genes: none (spontaneous)

17. L leucine dehydrogenase, EC 1.4.1.9
   H2O + L-Leucine + NAD+ <=> 4-Methyl-2-oxopentanoate + H+ + NADH + Ammonium  (cytosol)
   Genes: WP_017748782.1

18. 3-isopropylmalate dehydratase, EC 4.2.1.33
   3-Carboxy-2-hydroxy-4-methylpentanoate <=> 2-Isopropylmaleate + H2O  (cytosol)
   Genes: WP_017744423.1 and WP_017744424.1

19. L-threonine deaminase, EC 4.3.1.19
   L-Threonine => 2-Oxobutanoate + Ammonium  (cytosol)
   Genes: WP_017742316.1 or WP_017742574.1

Genes: WP_017740695.1, WP_017746335.1, WP_026134443.1, WP_017744620.1, WP_017749804.1, WP_017743525.1, WP_017744247.1, WP_017743561.1, WP_017744423.1, WP_017744424.1, WP_017746487.1, WP_017748526.1, WP_017750120.1, WP_017749165.1, WP_017748782.1, WP_017742316.1, WP_017742574.1, WP_017741792.1